Flavobacterium_sp__S1_bc01__testmultiplegenomes_RAST_fbamodel_SEED_model (TheMEMOLab/SalmonMicrobialGenomeAtlas_SMGA): Tyrosine metabolism
Organism: Flavobacterium sp. S1
4 reactions and 5 genes.
The model file names no subsystems; reactions are grouped by the subsystem or pathway that their identifiers have in BiGG, VMH, KEGG or MetaCyc, so a group may be only a fragment of its pathway.

- O2 + Homogentisate → H+ + 4-Maleylacetoacetate in the cytosol_0. Homogentisate:oxygen 1,2-oxidoreductase (decyclizing) (EC 1.13.11.5), encoded by Flavobacterium_sp._S1_bc01__testmultiplegenomes.RAST.CDS.1667.
- H+ + Fumarate + Acetoacetate ⇌ H2O + Fumarylacetoacetate in the cytosol_0. 4 fumarylacetoacetate fumarylhydrolase (EC 3.7.1.2), encoded by Flavobacterium_sp._S1_bc01__testmultiplegenomes.RAST.CDS.58 or Flavobacterium_sp._S1_bc01__testmultiplegenomes.RAST.CDS.2449.
- H+ + L-Tyrosine → CO2 + Tyramine in the cytosol_0. L tyrosine carboxy lyase tyramine forming (EC 4.1.1.25, 4.1.1.28), encoded by Flavobacterium_sp._S1_bc01__testmultiplegenomes.RAST.CDS.998 or Flavobacterium_sp._S1_bc01__testmultiplegenomes.RAST.CDS.997.
- H+ + L-Dopa → CO2 + Dopamine in the cytosol_0. 3 4 Dihydroxy L phenylalanine carboxy lyase (EC 4.1.1.25, 4.1.1.28), encoded by Flavobacterium_sp._S1_bc01__testmultiplegenomes.RAST.CDS.998 or Flavobacterium_sp._S1_bc01__testmultiplegenomes.RAST.CDS.997.

Genes: Flavobacterium_sp._S1_bc01__testmultiplegenomes.RAST.CDS.1667, Flavobacterium_sp._S1_bc01__testmultiplegenomes.RAST.CDS.58, Flavobacterium_sp._S1_bc01__testmultiplegenomes.RAST.CDS.2449, Flavobacterium_sp._S1_bc01__testmultiplegenomes.RAST.CDS.998, Flavobacterium_sp._S1_bc01__testmultiplegenomes.RAST.CDS.997